Peptidoglycan recycling in Limimaricola cinnabarinus LL-001

Class: Cell wall biogenesis. Proteins placed by automatic annotation (unreviewed entries).

Member: anhydro-N-acetylmuramic acid kinase (EC 2.7.1.170). Genes: anmK (MBELCI_2593, U2YMT2)
  1,6-anhydro-N-acetyl-beta-muramate + ATP + H2O = N-acetyl-D-muramate 6-phosphate + ADP + H(+) [RHEA:24952]
